RNA processing > messenger ribonucleoparticle (mRNP) export > TREX/THO mRNP trafficking complex > UAP56-associated mRNA export factor (MOS11)
Elaeis guineensis, MapMan bin assignment (PLAZA 5.0)

Identifier: 16.10.1.4
Parent bin: RNA processing > messenger ribonucleoparticle (mRNP) export > TREX/THO mRNP trafficking complex

Genes assigned to this bin (2):
- p5.00_sc00121_p0103
- p5.00_sc00512_p0004
